Organism: Photobacterium proteolyticum. Proteins placed by automatic annotation (unreviewed entries).

Sub-pathway: precorrin-2 from uroporphyrinogen III
Step 1 of 1: uroporphyrinogen-III C-methyltransferase (EC 2.1.1.107); precorrin-2 dehydrogenase (EC 1.3.1.76); sirohydrochlorin ferrochelatase (EC 4.99.1.4). Genes: cysG (BIT28_16575, A0A1Q9G7Q5)
  uroporphyrinogen III + 2 S-adenosyl-L-methionine = precorrin-2 + 2 S-adenosyl-L-homocysteine + H(+) [RHEA:32459]
  precorrin-2 + NAD(+) = sirohydrochlorin + NADH + 2 H(+) [RHEA:15613]
  siroheme + 2 H(+) = sirohydrochlorin + Fe(2+) [RHEA:24360]

Sub-pathway: sirohydrochlorin from precorrin-2
Step 1 of 1: precorrin-2 dehydrogenase (EC 1.3.1.76). Genes: BIT28_03750 (A0A1Q9GAB7)
  precorrin-2 + NAD(+) = sirohydrochlorin + NADH + 2 H(+) [RHEA:15613]

Not placed at a step:
Other members. Genes: BIT28_21135 (A0A1Q9G6B0), BIT28_04965 (A0A1Q9GSK6), BIT28_15815 (A0A1Q9GYY0)

Pathway: siroheme biosynthesis (porphyrin-containing compound metabolism) in Photobacterium proteolyticum.
